Organism: Pisum sativum
Source: MapMan bin assignment (PLAZA 5.0)

Genes assigned to this bin (1):
- Psat6g173040

MapMan bin: Photosynthesis > calvin cycle > NADPH-dependent malate dehydrogenase
Identifier: 1.2.12
Parent bin: Photosynthesis > calvin cycle
